Organism: Citrus clementina
Source: MapMan bin assignment (PLAZA 5.0)

Genes assigned to this bin (2):
- LOC18053943 (replication protein A 32 kDa subunit A)
- LOC18055634 (replication protein A 32 kDa subunit B)

MapMan bin: Cell cycle organisation > mitosis and meiosis > meiotic recombination > DNA strand exchange > RPA presynaptic filament assembly factor complex > component RPA2
Identifier: 13.3.5.4.4.2
Parent bin: Cell cycle organisation > mitosis and meiosis > meiotic recombination > DNA strand exchange > RPA presynaptic filament assembly factor complex
